Menaquinone biosynthesis in Poritiphilus flavus

Class: Quinol/quinone metabolism. Proteins placed by automatic annotation (unreviewed entries).

Sub-pathway: menaquinol from 1,4-dihydroxy-2-naphthoate
Step 1 of 2: 1,4-dihydroxy-2-naphthoate polyprenyltransferase (EC 2.5.1.74). Genes: menA (GTQ38_15655, A0A6L9EG03)
  an all-trans-polyprenyl diphosphate + 1,4-dihydroxy-2-naphthoate + H(+) = a 2-demethylmenaquinol + CO2 + diphosphate [RHEA:26478]
Step 2 of 2: demethylmenaquinone methyltransferase (EC 2.1.1.163). Genes: ubiE (GTQ38_18795, A0A6L9EHA5)
  a 2-demethylmenaquinol + S-adenosyl-L-methionine = a menaquinol + S-adenosyl-L-homocysteine + H(+) [RHEA:42640]

Not placed at a step:
Member: 2-succinyl-5-enolpyruvyl-6-hydroxy-3-cyclohexene-1-carboxylic-acid synthase (EC 2.2.1.9). Genes: menD (GTQ38_15635, A0A6L9EFA1)
  isochorismate + 2-oxoglutarate + H(+) = 5-enolpyruvoyl-6-hydroxy-2-succinyl-cyclohex-3-ene-1-carboxylate + CO2 [RHEA:25593]
Member: 1,4-dihydroxy-2-naphthoyl-CoA synthase (EC 4.1.3.36). Genes: menB (GTQ38_14410, A0A6L9EEQ1)
  2-succinylbenzoyl-CoA + H(+) = 1,4-dihydroxy-2-naphthoyl-CoA + H2O [RHEA:26562]
